Organism: Phyllostachys edulis
Source: MapMan bin assignment (PLAZA 5.0)

Component PsbTn (1):
PH02Gene43288

Component PsbW (5):
PH02Gene00704, PH02Gene08475, PH02Gene43333, PH02Gene43606, PH02Gene46592

Component PsbY (2):
PH02Gene12318, PH02Gene16142

Oxygen-evolving center (OEC) extrinsic components (7):
PH02Gene08252, PH02Gene40843, PH02Gene08693, PH02Gene44774, PH02Gene42972, PH02Gene49304, PH02Gene49705

Component PsbR (5):
PH02Gene09620, PH02Gene16576, PH02Gene44799, PH02Gene08265, PH02Gene08266

MapMan bin: Photosynthesis > photophosphorylation > photosystem II > PS-II complex
Identifier: 1.1.1.2
Parent bin: Photosynthesis > photophosphorylation > photosystem II
Child terms with annotated genes: Photosynthesis > photophosphorylation > photosystem II > PS-II complex > component PsbTn (1); Photosynthesis > photophosphorylation > photosystem II > PS-II complex > component PsbW (5); Photosynthesis > photophosphorylation > photosystem II > PS-II complex > component PsbY (2); Photosynthesis > photophosphorylation > photosystem II > PS-II complex > oxygen-evolving center (OEC) extrinsic components (7); Photosynthesis > photophosphorylation > photosystem II > PS-II complex > component PsbR (5)
